AGORA2 Acinetobacter pittii IEC338SC: Cell wall biosynthesis
Organism: Acinetobacter pittii IEC338SC
33 reactions and 18 genes.

- Ethanolamine -> Acetaldehyde + Ammonium in the cytosol. Ethanolamine ammonia-lyase (EC 4.3.1.7), encoded by Acinetobacter_pittii_IEC338SC__.RAST.CDS.2777 or Acinetobacter_pittii_IEC338SC__.RAST.CDS.2778. Rhea 15316; KEGG R00749; MetaNetX MNXR97968.
- Acetyl-CoA + D-Glucosamine 1-phosphate -> N-Acetyl-D-glucosamine 1-phosphate + CoA + H+ in the cytosol. glucosamine-1-phosphate N-acetyltransferase (EC 2.3.1.157), encoded by Acinetobacter_pittii_IEC338SC__.RAST.CDS.84 and Acinetobacter_pittii_IEC338SC__.RAST.CDS.84. MetaNetX MNXR2417.
- ATP + Ammonium + Undecaprenyl-diphospho-N-acetylmuramoyl-(N-acetylglucosamine)-L-alanyl-D-glutamyl-L-lysyl-D-alanyl-D-alanine -> ADP + H+ + phosphate + Undecaprenyl-diphospho-N-acetylmuramoyl-(N-acetylglucosamine)-L-alanyl-D-glutaminyl-L-lysyl-D-alanyl-D-alanine in the cytosol. glutamine synthetase (uaaAgld) (EC 6.3.1.2), encoded by Acinetobacter_pittii_IEC338SC__.RAST.CDS.3025. MetaNetX MNXR83019.
- 3-hydroxyadipyl-CoA + NAD+ -> 2 H+ + NADH + 3-Oxoadipyl-CoA in the cytosol. 3-hydroxybutyryl-CoA dehydrogenase (EC 1.1.1.157), no gene assigned.
- Glycerol 3-phosphate + fa6coa,Iso-C16:0 CoA Isohexadecanoyl-CoA <-> 1-hexadecanoyl-sn-glycerol 3-phosphate + CoA in the cytosol. Hexadecanoyl(palmitoyl)-glycerol-3-phosphate O-acyltransferase, encoded by Acinetobacter_pittii_IEC338SC__.RAST.CDS.394. MetaNetX MNXR80496.
- D-Glucosamine 1-phosphate <-> D-Glucosamine 6-phosphate in the cytosol. phosphoglucosamine mutase (EC 5.4.2.10), encoded by Acinetobacter_pittii_IEC338SC__.RAST.CDS.159. MetaNetX MNXR4183.
- Prenol-45n teichoic acid + 45 UDPglucose <-> 45 H+ + Prenol-45n teichoic acid-glucose substituted + 45 UDP in the cytosol. Polyglycerol-phosphate alpha-glucosyltransferase, encoded by Acinetobacter_pittii_IEC338SC__.RAST.CDS.3451 or Acinetobacter_pittii_IEC338SC__.RAST.CDS.3663. MetaNetX MNXR80491.
- Glycerol 3-phosphate + Stearoyl-CoA (n-C18:0CoA) -> 1-octadecanoyl-sn-glycerol 3-phosphate + CoA in the cytosol. Stearoyl-glycerol-3-phosphate O-acyltransferase, encoded by Acinetobacter_pittii_IEC338SC__.RAST.CDS.394. MetaNetX MNXR92341.
- Glycerol 3-phosphate + Tetradecanoyl-CoA (n-C14:0CoA) <-> 1-tetradecanoyl-sn-glycerol 3-phosphate + CoA in the cytosol. Tetradecanoyl-CoA(myristoyl)-glycerol-3-phosphate O-acyltransferase, encoded by Acinetobacter_pittii_IEC338SC__.RAST.CDS.394. MetaNetX MNXR28660.
- dTDP-4-dehydro-6-deoxy-alpha-D-glucose(2-) -> dTDP-4-dehydro-6-deoxy-L-mannose(2-) in the cytosol. DTDP-4-Dehydrorhamnose 3, 5-Epimerase (EC 5.1.3.13), no gene assigned. MetaNetX MNXR74752.
- Myristoyllipoteichoic acid (n=24), linked, unsubstituted + 24 UDPglucose <-> 24 H+ + Myristoyllipoteichoic acid (n=24), linked, glucose substituted + 24 UDP in the cytosol. Myristoyl-lipoteichoic acid synthesis n=24 linked glucose substituted, encoded by Acinetobacter_pittii_IEC338SC__.RAST.CDS.3663 or Acinetobacter_pittii_IEC338SC__.RAST.CDS.3451. MetaNetX MNXR80535.
- Palmitoyllipoteichoic acid (n=24), linked, unsubstituted + 24 UDPglucose <-> 24 H+ + Palmitoyllipoteichoic acid (n=24), linked, glucose substituted + 24 UDP in the cytosol. Palmitoyl-lipoteichoic acid synthesis n=24 linked glucose substituted, encoded by Acinetobacter_pittii_IEC338SC__.RAST.CDS.3451 or Acinetobacter_pittii_IEC338SC__.RAST.CDS.3663. MetaNetX MNXR80534.
- Stearoyllipoteichoic acid (n=24), linked, unsubstituted + 24 UDPglucose <-> 24 H+ + Stearoyllipoteichoic acid (n=24), linked, glucose substituted + 24 UDP in the cytosol. Stearoyl-lipoteichoic acsd synthesis n=24 linked glucose substituted, encoded by Acinetobacter_pittii_IEC338SC__.RAST.CDS.3663 or Acinetobacter_pittii_IEC338SC__.RAST.CDS.3451. MetaNetX MNXR80536.
- Anteisopentadecanoyllipoteichoic acid (n=24), linked, unsubstituted + 24 UDPglucose <-> Anteisopentadecanoyllipoteichoic acid (n=24), linked, glucose substituted + 24 H+ + 24 UDP in the cytosol. Anteisopentadecanoyl-lipoteichoic acid synthesis n=24 linked glucose substituted, encoded by Acinetobacter_pittii_IEC338SC__.RAST.CDS.3451 or Acinetobacter_pittii_IEC338SC__.RAST.CDS.3663. MetaNetX MNXR80541.
- Anteisoheptadecanoyllipoteichoic acid (n=24), linked, unsubstituted + 24 UDPglucose <-> Anteisoheptadecanoyllipoteichoic acid (n=24), linked, glucose substituted + 24 H+ + 24 UDP in the cytosol. Anteisoheptadecanoyl-lipoteichoic acid synthesis n=24 linked glucose substituted, encoded by Acinetobacter_pittii_IEC338SC__.RAST.CDS.3663 or Acinetobacter_pittii_IEC338SC__.RAST.CDS.3451. MetaNetX MNXR80538.
- Isotetradecanoyllipoteichoic acid (n=24), linked, unsubstituted + 24 UDPglucose <-> 24 H+ + Isotetradecanoyllipoteichoic acid (n=24), linked, glucose substituted + 24 UDP in the cytosol. Isotetradecanoyl-lipoteichoic acid synthesis n=24 linked glucose substituted, encoded by Acinetobacter_pittii_IEC338SC__.RAST.CDS.3663 or Acinetobacter_pittii_IEC338SC__.RAST.CDS.3451. MetaNetX MNXR80539.
- Isopentadecanoyllipoteichoic acid (n=24), linked, unsubstituted + 24 UDPglucose <-> 24 H+ + Isopentadecanoyllipoteichoic acid (n=24), linked, glucose substituted + 24 UDP in the cytosol. Isopentadecanoyl-lipoteichoic acid synthesis n=24 linked glucose substituted, encoded by Acinetobacter_pittii_IEC338SC__.RAST.CDS.3451 or Acinetobacter_pittii_IEC338SC__.RAST.CDS.3663. MetaNetX MNXR80540.
- Isohexadecanoyllipoteichoic acid (n=24), linked, unsubstituted + 24 UDPglucose <-> 24 H+ + Isohexadecanoyllipoteichoic acid (n=24), linked, glucose substituted + 24 UDP in the cytosol. Isohexadecanoyl-lipoteichoic acid synthesis n=24 linked glucose substituted, encoded by Acinetobacter_pittii_IEC338SC__.RAST.CDS.3451 or Acinetobacter_pittii_IEC338SC__.RAST.CDS.3663. MetaNetX MNXR80542.
- Isoheptadecanoyllipoteichoic acid (n=24), linked, unsubstituted + 24 UDPglucose <-> 24 H+ + Isoheptadecanoyllipoteichoic acid (n=24), linked, glucose substituted + 24 UDP in the cytosol. Isoheptadecanoyl-lipoteichoic acid synthesis n=24 linked glucose substituted, encoded by Acinetobacter_pittii_IEC338SC__.RAST.CDS.3663 or Acinetobacter_pittii_IEC338SC__.RAST.CDS.3451. MetaNetX MNXR80537.
- H+ + NADPH + UDP-N-acetyl-3-O-(1-carboxyvinyl)-D-glucosamine -> NADP+ + UDP-N-acetylmuramate in the cytosol. UDP-N-acetylenolpyruvoylglucosamine reductase (EC 1.1.1.158), encoded by Acinetobacter_pittii_IEC338SC__.RAST.CDS.2704. MetaNetX MNXR55988.
- L-alanine + ATP + UDP-N-acetylmuramate -> ADP + H+ + phosphate + UDP-N-acetylmuramoyl-L-alanine in the cytosol. UDP-N-acetylmuramoyl-L-alanine synthetase (EC 6.3.2.8), encoded by Acinetobacter_pittii_IEC338SC__.RAST.CDS.144. MetaNetX MNXR55986.
- ATP + D-Glutamate + UDP-N-acetylmuramoyl-L-alanine -> ADP + H+ + phosphate + UDP-N-acetylmuramoyl-L-alanyl-D-glutamate in the cytosol. UDP-N-acetylmuramoyl-L-alanyl-D-glutamate synthetase (EC 6.3.2.9), encoded by Acinetobacter_pittii_IEC338SC__.RAST.CDS.695. MetaNetX MNXR5205.
- meso-2,6-Diaminoheptanedioate + ATP + UDP-N-acetylmuramoyl-L-alanyl-D-glutamate -> ADP + H+ + phosphate + UDP-N-acetylmuramoyl-L-alanyl-D-gamma-glutamyl-meso-2,6-diaminopimelate in the cytosol. UDP-N-acetylmuramoyl-L-alanyl-D-glutamyl-meso-2,6-diaminopimelate synthetase (EC 6.3.2.13), encoded by Acinetobacter_pittii_IEC338SC__.RAST.CDS.280. MetaNetX MNXR5186.
- D-Alanyl-D-alanine + ATP + UDP-N-acetylmuramoyl-L-alanyl-D-gamma-glutamyl-meso-2,6-diaminopimelate -> ADP + H+ + phosphate + UDP-N-acetylmuramoyl-L-alanyl-D-glutamyl-meso-2,6-diaminopimeloyl-D-alanyl-D-alanine in the cytosol. UDP-N-acetylmuramoyl-L-alanyl-D-glutamyl-meso-2,6-diaminopimeloyl-D-alanyl-D-alanine synthetase (EC 6.3.2.15), no gene assigned. MetaNetX MNXR5251.
- Undecaprenyl phosphate + UDP-N-acetylmuramoyl-L-alanyl-D-glutamyl-meso-2,6-diaminopimeloyl-D-alanyl-D-alanine -> Undecaprenyl-diphospho-N-acetylmuramoyl-L-alanyl-D-glutamyl-meso-2,6-diaminopimeloyl-D-alanyl-D-alanine + UMP in the cytosol. phospho-N-acetylmuramoyl-pentapeptide-transferase (meso-2,6-diaminopimelate) (EC 2.7.8.13), encoded by Acinetobacter_pittii_IEC338SC__.RAST.CDS.282. MetaNetX MNXR4101.
- UDP-N-acetyl-alpha-D-glucosamine(2-) + Undecaprenyl-diphospho-N-acetylmuramoyl-L-alanyl-D-glutamyl-meso-2,6-diaminopimeloyl-D-alanyl-D-alanine -> H+ + Undecaprenyl-diphospho-N-acetylmuramoyl-(N-acetylglucosamine)-L-ala-D-glu-meso-2,6-diaminopimeloyl-D-ala-D-ala + UDP in the cytosol. UDP-N-acetylglucosamine-N-acetylmuramyl-(pentapeptide)pyrophosphoryl-undecaprenol N-acetylglucosamine transferase (EC 2.4.1.227), encoded by Acinetobacter_pittii_IEC338SC__.RAST.CDS.143. MetaNetX MNXR55985.
- ATP + Ammonium + Undecaprenyl-diphospho-N-acetylmuramoyl-(N-acetylglucosamine)-L-ala-D-glu-meso-2,6-diaminopimeloyl-D-ala-D-ala -> ADP + H+ + phosphate + Undecaprenyl-diphospho-N-acetylmuramoyl-(N-acetylglucosamine)-L-alanyl-D-glutaminyl-meso-2,6-diaminopimeloyl-D-alanyl-D-alanine in the cytosol. glutamine synthetase (uaagmda) (EC 6.3.1.2), encoded by Acinetobacter_pittii_IEC338SC__.RAST.CDS.3025. MetaNetX MNXR83021.
- Peptidoglycan polymer (n-1 subunits) + H+ + Undecaprenyl-diphospho-N-acetylmuramoyl-(N-acetylglucosamine)-L-ala-D-glu-meso-2,6-diaminopimeloyl-D-ala-D-ala -> Peptidoglycan polymer (n subunits) + CO2 + Undecaprenyl diphosphate in the cytosol. Peptidoglycan subunit synthesis, encoded by Acinetobacter_pittii_IEC338SC__.RAST.CDS.2957 or Acinetobacter_pittii_IEC338SC__.RAST.CDS.285. MetaNetX MNXR67415.
- H2O + Undecaprenyl diphosphate -> H+ + phosphate + Undecaprenyl phosphate in the cytosol. undecaprenyl-diphosphatase (EC 3.6.1.27), encoded by Acinetobacter_pittii_IEC338SC__.RAST.CDS.3529. MetaNetX MNXR55989.
- UDP-N-acetylmuramoyl-L-alanyl-gamma-D-glutamyl-L-lysyl-D-alanyl-D-alanine + Undecaprenyl phosphate -> Undecaprenyl-diphospho-N-acetylmuramoyl-L-alanyl-gamma-D-glutamyl-L-lysyl-D-alanyl-D-alanine + UMP in the cytosol. phospho-N-acetylmuramoyl-pentapeptide-transferase (gamma-glutamate) (EC 2.7.8.13), encoded by Acinetobacter_pittii_IEC338SC__.RAST.CDS.282. MetaNetX MNXR55822.
- Undecaprenyl-diphospho-N-acetylmuramoyl-L-alanyl-gamma-D-glutamyl-L-lysyl-D-alanyl-D-alanine + UDP-N-acetyl-alpha-D-glucosamine(2-) -> H+ + Undecaprenyl-diphospho-N-acetylmuramoyl-(N-acetylglucosamine)-L-alanyl-gamma-D-glutamyl-L-lysyl-D-alanyl-D-alanine + UDP in the cytosol. UDP-N-acetylglucosamine-N-acetylmuramyl-(pentapeptide)pyrophosphoryl-undecaprenol N-acetylglucosamine transferase (EC 2.4.1.227), encoded by Acinetobacter_pittii_IEC338SC__.RAST.CDS.143. MetaNetX MNXR55984.
- ATP + Ammonium + Undecaprenyl-diphospho-N-acetylmuramoyl-(N-acetylglucosamine)-L-alanyl-gamma-D-glutamyl-L-lysyl-D-alanyl-D-alanine -> ADP + H+ + phosphate + Undecaprenyl-diphospho-N-acetylmuramoyl-(N-acetylglucosamine)-L-alanyl-D-isoglutaminyl-L-lysyl-D-alanyl-D-alanine in the cytosol. glutamine synthetase (uaaGgla) (EC 6.3.1.2), encoded by Acinetobacter_pittii_IEC338SC__.RAST.CDS.3025. MetaNetX MNXR83020.
- Farnesyl diphosphate + 8 Isopentenyl diphosphate -> 8 Diphosphate + Undecaprenyl diphosphate in the cytosol. Undecaprenyl diphosphate synthase (EC 2.5.1.31), encoded by Acinetobacter_pittii_IEC338SC__.RAST.CDS.2576. MetaNetX MNXR55990.